# Tryptophan metabolism - Thermosipho africanus
KEGG pathway taf00380
Organism: Thermosipho africanus (Prokaryotes > Bacteria > Thermotogota > Thermosipho)
The steps and any description are KEGG's general ones. This genome's genes are matched to them by orthology.
Class: Metabolism > Amino acid metabolism

## Reactions
- Indole-3-acetaldehyde => Indole-3-acetate. Indole-3-acetaldehyde + NAD+ + H2O <=> Indole-3-acetate + NADH + H+ (R02678, EC 1.2.1.3). Catalysed by aldehyde dehydrogenase (NAD+): THA_125.
- (Indol-3-yl)acetamide => Indole-3-acetate. (Indol-3-yl)acetamide + H2O <=> Indole-3-acetate + Ammonia (R03096, EC 3.5.1.4). Catalysed by amidase: THA_847.
- 2-Oxoadipate => Glutaryl-CoA. 2-Oxoadipate + CoA + NAD+ <=> Glutaryl-CoA + CO2 + NADH + H+ (R01933, EC 1.2.1.-). Catalysed by dihydrolipoyl dehydrogenase: lpdA (THA_55).
- Acetoacetyl-CoA => Acetyl-CoA. 2 Acetyl-CoA <=> CoA + Acetoacetyl-CoA (R00238, EC 2.3.1.9). Catalysed by acetyl-CoA C-acetyltransferase: THA_1440.
- 5-Hydroxyindoleacetaldehyde => 5-Hydroxyindoleacetate. 5-Hydroxyindoleacetaldehyde + NAD+ + H2O <=> 5-Hydroxyindoleacetate + H+ + NADH (R04903, EC 1.2.1.3). Catalysed by aldehyde dehydrogenase (NAD+): THA_125.
